Organism: Trichechus manatus latirostris. Proteins placed by automatic annotation (unreviewed entries).

Sub-pathway: XMP from IMP
Step 1 of 1: IMP dehydrogenase (EC 1.1.1.205). Genes: IMPDH2 (A0A2Y9D6B0), IMPDH1 (A0A2Y9RBY9)
  IMP + NAD(+) + H2O = XMP + NADH + H(+) [RHEA:11708]

Pathway: XMP biosynthesis via de novo pathway (purine metabolism) in Trichechus manatus latirostris.
